One subsystem of EMBL GEMs Pseudarthrobacter sulfonivorans Ar51, a genome-scale metabolic model of Pseudarthrobacter sulfonivorans Ar51: 5 reactions and 7 genes.
The model file names no subsystems; reactions are grouped by the subsystem or pathway that their identifiers have in BiGG, VMH, KEGG or MetaCyc, so a group may be only a fragment of its pathway.

1. Aldehyde dehydrogenase  formaldehyde  NAD, EC 1.2.1.46
   Formaldehyde + H2O + Nicotinamide adenine dinucleotide -> Formate + 2 H+ + Nicotinamide adenine dinucleotide - reduced  (cytosol)
   Genes: WP_058929223.1 or WP_058931282.1 or WP_058931990.1 or WP_058932325.1 or WP_058932630.1

2. BMNMSHS
   Mycothiol (reduced) + Bimane -> 2 H+ + Bimane conjugated mycothiol (mtb)  (cytosol)

3. Cys-1D-myo-inositol 2-deoxy-D-glucopyranoside synthase
   ATP + L-Cysteine + 1D-myo-inositol 2-deoxy-D-glucopyranoside -> AMP + 2 H+ + Diphosphate + Cys-1D-myo-inositol 2-deoxy-D-glucopyranoside  (cytosol)
   Genes: WP_058932473.1

4. MYCTR
   Nicotinamide adenine dinucleotide phosphate + 2 Mycothiol (reduced) <-> H+ + Nicotinamide adenine dinucleotide phosphate - reduced + Mycothiol (oxidized - dimer)  (cytosol)
   Genes: WP_058929317.1

5. MYCTR2
   Oxidized glutathione + 2 Mycothiol (reduced) <-> 2 Reduced glutathione + Mycothiol (oxidized - dimer)  (cytosol)
   Genes: WP_058929317.1

Genes: WP_058929223.1, WP_058931282.1, WP_058931990.1, WP_058932325.1, WP_058932630.1, WP_058932473.1, WP_058929317.1

Subsystem: Redox Metabolism